# Lipid metabolism > sphingolipid biosynthesis > glycosylinositol phosphorylceramide (GIPC) biosynthesis > GIPC N-acetylglucosamine transferase (GINT1)

Organism: Davidia involucrata
Source: MapMan bin assignment (PLAZA 5.0)

Genes assigned to this bin (2):
- Dinv31277
- Dinv20856

Identifier: 5.4.14.4
Parent bin: Lipid metabolism > sphingolipid biosynthesis > glycosylinositol phosphorylceramide (GIPC) biosynthesis
